Pathway: Butanoate metabolism - Ammonicoccus fulvus
KEGG pathway afuv00650
Organism: Ammonicoccus fulvus (Prokaryotes > Bacteria > Actinomycetota > Ammonicoccus)
Derived from the reference map by orthology, which does not show that the pathway is active here.
Class: Metabolism > Carbohydrate metabolism

Reactions:
Acetyl-CoA <=> Acetoacetyl-CoA. 2 Acetyl-CoA <=> CoA + Acetoacetyl-CoA (R00238, EC 2.3.1.9). Catalysed by acetyl-CoA C-acetyltransferase: AADG42_01625, AADG42_08690, AADG42_13455, AADG42_18930.
Acetoacetate <=> (R)-3-Hydroxybutanoate. (R)-3-Hydroxybutanoate + NAD+ <=> Acetoacetate + NADH + H+ (R01361, EC 1.1.1.30). Catalysed by 3-hydroxybutyrate dehydrogenase: AADG42_15905.
Succinate semialdehyde => Succinate. Succinate semialdehyde + NAD+ + H2O <=> Succinate + NADH + H+ (R00713, EC 1.2.1.16). Catalysed by succinate-semialdehyde dehydrogenase / glutarate-semialdehyde dehydrogenase: AADG42_15775.
Succinate semialdehyde => Succinate. Succinate semialdehyde + NADP+ + H2O <=> Succinate + NADPH + H+ (R00714, EC 1.2.1.16, 1.2.1.79). Catalysed by succinate-semialdehyde dehydrogenase / glutarate-semialdehyde dehydrogenase: AADG42_15775.
Acetoacetate => Acetoacetyl-CoA. ATP + Acetoacetate + CoA <=> AMP + Diphosphate + Acetoacetyl-CoA (R01357, EC 6.2.1.16). Catalysed by acetoacetyl-CoA synthetase: AADG42_04345.
Succinate <=> Fumarate. Quinone + Succinate <=> Hydroquinone + Fumarate (R02164, EC 1.3.5.1). Catalysed by succinate dehydrogenase flavoprotein subunit: AADG42_12570, AADG42_15545; succinate dehydrogenase iron-sulfur subunit: AADG42_12565, AADG42_15540; succinate dehydrogenase cytochrome b subunit: AADG42_12575, AADG42_15550.
Pyruvate => Acetyl-CoA. Acetyl-CoA + Formate <=> CoA + Pyruvate (R00212, EC 2.3.1.54). Catalysed by formate C-acetyltransferase: pflB (AADG42_02645).
Pyruvate => (S)-2-Acetolactate. (S)-2-Acetolactate + CO2 <=> 2 Pyruvate (R00226, EC 2.2.1.6). Catalysed by acetolactate synthase I/II/III large subunit: AADG42_06510, AADG42_07980, AADG42_12025; acetolactate synthase I/III small subunit: ilvN (AADG42_12020).
Pyruvate => Acetyl-CoA. 2 Reduced ferredoxin + Acetyl-CoA + CO2 + 2 H+ <=> 2 Oxidized ferredoxin + Pyruvate + CoA (R01196, EC 1.2.7.1, 1.2.7.11). Catalysed by 2-oxoglutarate/2-oxoacid ferredoxin oxidoreductase subunit alpha: AADG42_16850; 2-oxoglutarate/2-oxoacid ferredoxin oxidoreductase subunit beta: AADG42_16855; pyruvate-ferredoxin/flavodoxin oxidoreductase: nifJ (AADG42_05435).
Butanal => Butanoyl-CoA. Butanal + CoA + NAD+ <=> Butanoyl-CoA + NADH + H+ (R01172, EC 1.2.1.10). Catalysed by acetaldehyde dehydrogenase: AADG42_07585.
Crotonoyl-CoA <=> (S)-3-Hydroxybutanoyl-CoA. (S)-3-Hydroxybutanoyl-CoA <=> Crotonoyl-CoA + H2O (R03026, EC 4.2.1.150). Catalysed by short-chain-enoyl-CoA hydratase: AADG42_01685.
(S)-3-Hydroxybutanoyl-CoA <=> Acetoacetyl-CoA. (S)-3-Hydroxybutanoyl-CoA + NADP+ <=> Acetoacetyl-CoA + NADPH + H+ (R01976, EC 1.1.1.157). Catalysed by 3-hydroxybutyryl-CoA dehydrogenase: AADG42_08620.
(R)-3-Hydroxybutanoyl-CoA <=> Poly-beta-hydroxybutyrate. n (R)-3-Hydroxybutanoyl-CoA <=> Poly-beta-hydroxybutyrate + n CoA (R04254, EC 2.3.1.304). Catalysed by poly[(R)-3-hydroxyalkanoate] polymerase subunit PhaC: phaC (AADG42_00470), AADG42_03570, AADG42_10235.
Glutaconyl-1-CoA => Crotonoyl-CoA. Glutaconyl-1-CoA <=> Crotonoyl-CoA + CO2 (R03028, EC 1.3.8.6, 7.2.4.5). Catalysed by carboxybiotin decarboxylase: AADG42_10630; glutaconyl-CoA/methylmalonyl-CoA decarboxylase subunit gamma: AADG42_10625.
